MapMan bin: RNA processing > RNA 3'-end processing > mRNA polyadenylation > Cleavage Factor I (CF-Im) complex > component CPFS6/CFIm68
Species: Chara braunii
Database: MapMan bin assignment (PLAZA 5.0)
Identifier: 16.3.1.4.2
Parent bin: RNA processing > RNA 3'-end processing > mRNA polyadenylation > Cleavage Factor I (CF-Im) complex

Genes assigned to this bin (1):
- CBR_g46583
